FAD biosynthesis in Blautia obeum A2-162

Class: Cofactor biosynthesis. Proteins placed by automatic annotation (unreviewed entries).

Sub-pathway: FAD from FMN
Step 1 of 1: FAD synthase (EC 2.7.7.2); riboflavin kinase (EC 2.7.1.26). Genes: CK5_29800 (D4LTW4)
  FMN + ATP + H(+) = FAD + diphosphate [RHEA:17237]
  riboflavin + ATP = FMN + ADP + H(+) [RHEA:14357]
